Clusters of the STRING functional association network
Organism: Ligilactobacillus acidipiscis
Each line gives the genes, then the name.

SFV39448.1, SFV39449.1, phnD_2, phnC, phnE_1, SFV39453.1, SFV39454.1, SFV39939.1, pstS_2, pstC, pstA, pstB_2, pstB, SFV40301.1, SFV40303.1, SFV40304.1, SFV41033.1 -> Mixed, incl. Phosphate ion transport, and Organic phosphonate transport
pstS_2, pstC, pstA, pstB_2, pstB, SFV40301.1 -> Phosphate ion transport
pyrH, frr, SFV40470.1, SFV40471.1, rseP -> Mixed, incl. PDZ domain 6, and De novo CTP biosynthetic process
phnD_2, phnC, phnE_1, SFV39453.1, SFV39939.1 -> Organic phosphonate transport, and Phosphate/phosphite/phosphonate ABC transporter, periplasmic binding protein
SFV41784.1, SFV41785.1, SFV41786.1, SFV41788.1, SFV41789.1, SFV41791.1, SFV41792.1 -> Mixed, incl. Phosphate transport system permease protein 1, and Cellular iron ion homeostasis
BQ5903_RS12085, SFV39495.1, SFV39496.1, SFV39565.1, SFV39566.1, SFV39567.1, SFV39568.1, BQ5903_RS01190, SFV39775.1, marR_1, SFV39777.1, BQ5903_RS02265, SFV39881.1, SFV39882.1, tas_1, SFV40012.1, SFV40366.1, SFV40493.1, SFV40494.1, SFV41096.1, SFV41275.1, gloA_4, SFV41335.1, SFV41336.1, SFV41495.1, SFV41496.1, marR_3, SFV41498.1, SFV41571.1, SFV41652.1, SFV41653.1, pcaC, SFV41656.1, merR_1, SFV41666.1, SFV41748.1, SFV41749.1, SFV41776.1 -> Mixed, incl. Aldo/keto reductase family, and Response of Mtb to phagocytosis
BQ5903_RS12085, SFV39495.1, SFV39496.1, SFV39565.1, SFV39566.1, SFV39567.1, SFV39568.1, BQ5903_RS02265, SFV39881.1, SFV39882.1, tas_1, SFV40012.1, SFV40366.1, SFV40493.1, SFV40494.1, SFV41275.1, gloA_4, SFV41335.1, SFV41336.1, SFV41571.1, SFV41652.1, SFV41653.1, pcaC, SFV41656.1, merR_1 -> Mixed, incl. Aldo/keto reductase family, and Dioxygenase
BQ5903_RS12085, SFV39495.1, SFV39496.1, tas_1, SFV40012.1, SFV40366.1, SFV40493.1, SFV40494.1, SFV41275.1, gloA_4, SFV41335.1, SFV41336.1, SFV41571.1, SFV41652.1, SFV41653.1, pcaC, SFV41656.1, merR_1 -> Mixed, incl. Aldo/keto reductase family, and Peroxiredoxin activity
tas_1, SFV40012.1, SFV40366.1, SFV40493.1, SFV40494.1, SFV41275.1, gloA_4, SFV41335.1, SFV41336.1, SFV41571.1 -> Aldo/keto reductase family, and Major intrinsic protein
tas_1, SFV40012.1, SFV40366.1, SFV41335.1, SFV41336.1 -> Major intrinsic protein, and Aldo/keto reductase family
SFV41652.1, SFV41653.1, pcaC, SFV41656.1, merR_1 -> Mixed, incl. Peroxiredoxin activity, and MerR transcriptional regulator
SFV39565.1, SFV39566.1, SFV39567.1, SFV39568.1, BQ5903_RS02265, SFV39881.1, SFV39882.1 -> Mixed, incl. Sugar transporter, conserved site, and 3-hydroxyisobutyrate dehydrogenase-like, NAD-binding domain
BQ5903_RS01190, SFV39775.1, marR_1, SFV39777.1, SFV41096.1, SFV41495.1, SFV41496.1, marR_3, SFV41498.1, SFV41666.1, SFV41748.1, SFV41749.1, SFV41776.1 -> Response of Mtb to phagocytosis, and MarR-type HTH domain
BQ5903_RS01190, SFV41096.1, SFV41666.1, SFV41748.1, SFV41749.1, SFV41776.1 -> Response of Mtb to phagocytosis
serS, SFV40141.1, metG, lysS, SFV40322.1, leuS, proS, pheS, pheT, hisS, aspS, glyQ, glyS, ileS, valS, alaS, tyrS -> Aminoacyl-tRNA synthetase
SFV39616.1, SFV39799.1, SFV39800.1, SFV39801.1, SFV39802.1, SFV39803.1, SFV39804.1, SFV39805.1, SFV39808.1, SFV39809.1, SFV39810.1, SFV39811.1, BQ5903_RS02530, SFV39935.1, lemA_3, htpX, gpmB_2, SFV40909.1, SFV40910.1, gpmB_6, SFV40912.1, gpmB_5, SFV41232.1, SFV41233.1, SFV41667.1, SFV41668.1 -> Mixed, incl. Phosphoglycerate mutase family, and MamQ/LemA
SFV39799.1, SFV39800.1, SFV39801.1, SFV39802.1, SFV39803.1, SFV39804.1, SFV39805.1, lemA_3, htpX, SFV41667.1, SFV41668.1 -> Mixed, incl. MamQ/LemA, and ABC transporter, permease
SFV39804.1, SFV39805.1, lemA_3, htpX, SFV41667.1 -> MamQ/LemA, and mRNA binding
SFV39799.1, SFV39800.1, SFV39801.1, SFV39802.1, SFV39803.1 -> ABC transporter, permease, and Uncharacterised protein family UPF0236
metG, lysS, leuS, proS, pheS, pheT, hisS, aspS, ileS, valS, alaS -> Aminoacyl-tRNA synthetase
SFV39616.1, BQ5903_RS02530, SFV39935.1, gpmB_2, gpmB_5, SFV41232.1, SFV41233.1 -> Phosphoglycerate mutase family
metG, lysS, leuS, proS, ileS -> Anticodon-binding domain of tRNA ligase, and Aminoacyl-tRNA editing domain
SFV39634.1, SFV39635.1, SFV39636.1, SFV39637.1, SFV39638.1, SFV39639.1, SFV39979.1, mutT_2, SFV39981.1, SFV40044.1, SFV40174.1, SFV40344.1, SFV40345.1, SFV40346.1, SFV40347.1, SFV40348.1, SFV40349.1, SFV40350.1, SFV40351.1, SFV40526.1, SFV40527.1, SFV40528.1, SFV40529.1, SFV40530.1, SFV40531.1, SFV40991.1, nrdD_1, SFV40993.1, SFV40994.1, SFV40995.1, SFV41055.1, SFV41056.1, SFV41057.1, SFV41058.1, SFV41059.1, SFV41060.1, SFV41061.1, SFV41062.1, SFV41065.1, SFV41066.1, SFV41067.1, SFV41068.1, BQ5903_RS08345, SFV41071.1, SFV41072.1, BQ5903_RS08365, SFV41075.1, SFV41076.1, SFV41082.1, BQ5903_RS08420, SFV41088.1, SFV41089.1, SFV41090.1, SFV41091.1, SFV41092.1, SFV41093.1, BQ5903_RS08460, SFV41578.1 -> Mixed, incl. DNA modification, and Helix-turn-helix XRE-family like proteins
SFV39634.1, SFV39635.1, SFV39636.1, SFV39637.1, SFV39638.1, SFV39639.1, SFV39979.1, mutT_2, SFV39981.1, SFV40044.1, SFV40174.1, SFV40344.1, SFV40345.1, SFV40346.1, SFV40347.1, SFV40348.1, SFV40349.1, SFV40350.1, SFV40351.1, SFV41055.1, SFV41056.1, SFV41057.1, SFV41058.1, SFV41059.1, SFV41060.1, SFV41061.1, SFV41062.1, SFV41065.1, SFV41066.1, SFV41578.1 -> Mixed, incl. DNA modification, and DEAD-like helicases superfamily
SFV39634.1, SFV39635.1, SFV39636.1, SFV39637.1, SFV39638.1, SFV39639.1, SFV39979.1, mutT_2, SFV39981.1, SFV40044.1, SFV40174.1, SFV40344.1, SFV40345.1, SFV40346.1, SFV40347.1, SFV40348.1, SFV40349.1, SFV40350.1, SFV40351.1, SFV41578.1 -> DNA modification, and Pfam phage integrase family
SFV39634.1, SFV39635.1, SFV39636.1, SFV39637.1, SFV39638.1, SFV39639.1, SFV40044.1, SFV40346.1, SFV40347.1, SFV40348.1, SFV40349.1, SFV40350.1, SFV40351.1 -> DNA restriction-modification system, and Pfam phage integrase family
SFV40346.1, SFV40347.1, SFV40348.1, SFV40349.1, SFV40350.1 -> DNA restriction-modification system
SFV39634.1, SFV39635.1, SFV39636.1, SFV39637.1, SFV39638.1, SFV39639.1 -> Type I restriction modification DNA specificity domain, and HsdM N-terminal domain
SFV41057.1, SFV41058.1, SFV41059.1, SFV41060.1, SFV41061.1, SFV41062.1 -> Mixed, incl. Thylakoid, and RNA helicase activity
SFV40526.1, SFV40527.1, SFV40528.1, SFV40529.1, SFV40530.1, SFV40531.1, SFV40991.1, nrdD_1, SFV40993.1, SFV40994.1, SFV40995.1, SFV41067.1, SFV41068.1, BQ5903_RS08345, SFV41071.1, SFV41072.1, BQ5903_RS08365, SFV41075.1, SFV41076.1, SFV41082.1, BQ5903_RS08420, SFV41088.1, SFV41089.1, SFV41090.1, SFV41091.1, SFV41092.1, SFV41093.1, BQ5903_RS08460 -> Mixed, incl. Helix-turn-helix XRE-family like proteins, and Nuclease activity
SFV41067.1, SFV41068.1, BQ5903_RS08345, SFV41071.1, SFV41072.1, SFV41075.1, SFV41076.1, SFV41082.1, BQ5903_RS08420, SFV41088.1, SFV41089.1, SFV41090.1, SFV41091.1, SFV41092.1, SFV41093.1, BQ5903_RS08460 -> Mostly uncharacterized, incl. DNA-templated DNA replication, and HNH nucleases
SFV41067.1, SFV41068.1, BQ5903_RS08345, SFV41071.1, SFV41072.1 -> DNA-templated DNA replication, and Exonuclease activity
BQ5903_RS08420, SFV41088.1, SFV41089.1, SFV41090.1, SFV41091.1 -> Mixed, incl. Bacteriophage holin family , and ATP-dependent peptidase activity
SFV40526.1, SFV40527.1, SFV40528.1, SFV40529.1, SFV40530.1, SFV40531.1, SFV40991.1, nrdD_1, SFV40993.1, SFV40994.1, SFV40995.1 -> Mixed, incl. Helix-turn-helix XRE-family like proteins, and ATP-cone domain
SFV40526.1, SFV40527.1, SFV40528.1, SFV40529.1, SFV40530.1, SFV40531.1 -> Mixed, incl. Peptidase S24-like, and Pfam phage integrase family
SFV40991.1, nrdD_1, SFV40993.1, SFV40994.1, SFV40995.1 -> Mixed, incl. ATP-cone domain, and IrrE N-terminal-like domain
SFV39817.1, SFV40122.1, SFV40532.1, SFV40533.1, SFV40534.1, SFV40535.1, SFV40536.1, SFV40537.1, SFV40538.1, SFV40539.1, SFV40541.1, SFV40542.1, SFV40543.1, SFV40544.1, SFV40545.1, SFV40546.1, SFV40547.1, SFV40548.1, SFV40549.1, SFV40550.1, SFV40551.1, SFV40552.1, SFV40553.1, SFV40554.1, SFV40555.1, SFV40556.1, SFV40557.1, SFV40558.1, SFV40559.1, SFV40560.1, SFV40561.1, SFV40562.1, SFV40563.1, SFV40564.1, SFV40565.1, SFV40566.1, SFV40567.1, SFV40568.1, SFV40569.1, SFV40570.1, SFV40571.1, SFV40572.1, SFV40573.1, SFV40574.1, SFV40575.1, SFV40576.1, SFV40577.1 -> Mostly uncharacterized, incl. Cell wall macromolecule catabolic process, and Phosphoric diester hydrolase activity
SFV40553.1, SFV40554.1, SFV40555.1, SFV40556.1, SFV40557.1, SFV40558.1, SFV40559.1, SFV40560.1, SFV40561.1, SFV40562.1, SFV40563.1, SFV40564.1, SFV40565.1, SFV40566.1, SFV40567.1, SFV40568.1, SFV40569.1, SFV40571.1, SFV40572.1, SFV40573.1, SFV40574.1, SFV40575.1, SFV40576.1, SFV40577.1 -> Mostly uncharacterized, incl. Glycosyl hydrolases family 25, and Bacteriophage holin family
SFV40553.1, SFV40554.1, SFV40555.1, SFV40556.1, SFV40557.1, SFV40558.1, SFV40560.1, SFV40561.1, SFV40562.1, SFV40563.1, SFV40564.1, SFV40565.1, SFV40566.1, SFV40567.1, SFV40568.1, SFV40569.1, SFV40571.1 -> Mostly uncharacterized, incl. Glycosyl hydrolases family 25, and Chromosome organization
SFV40560.1, SFV40561.1, SFV40562.1, SFV40563.1, SFV40564.1, SFV40565.1, SFV40566.1, SFV40567.1, SFV40568.1, SFV40569.1, SFV40571.1 -> Mostly uncharacterized, incl. Glycosyl hydrolases family 25
